A KEGG organism pathway
Organism: Candidatus Tachikawaea gelatinosa (Prokaryotes > Bacteria > Enterobacteria > Tachikawaea)
Projected from a reference pathway through KEGG orthologs, so not all of it need apply to this organism.
Only part of this genome's gene assignments is listed here.

Genes
  rpoA (TGUWTKB_0910): DNA-directed RNA polymerase subunit alpha [K03040; EC 2.7.7.6]
  rpoB (TGUWTKB_3710): DNA-directed RNA polymerase subunit beta [K03043; EC 2.7.7.6]
  rpoC (TGUWTKB_3700): DNA-directed RNA polymerase [K03046; EC 2.7.7.6]
  rpoZ (TGUWTKB_5510): DNA-directed RNA polymerase subunit omega [K03060; EC 2.7.7.6]

Name of this pathway: RNA polymerase - Candidatus Tachikawaea gelatinosa
KEGG pathway sbw03020
Class: Genetic Information Processing > Transcription
